Organism: Hevea brasiliensis. Proteins placed by automatic annotation (unreviewed entries).

Member: UDP-N-acetylmuramate dehydrogenase (EC 1.3.1.98). Genes: GH714_042732 (A0A6A6K189)
  UDP-N-acetyl-alpha-D-muramate + NADP(+) = UDP-N-acetyl-3-O-(1-carboxyvinyl)-alpha-D-glucosamine + NADPH + H(+) [RHEA:12248]
Member: UDP-N-acetylmuramate--L-alanine ligase (EC 6.3.2.8). Genes: GH714_042944 (A0A6A6JZW8)
  UDP-N-acetyl-alpha-D-muramate + L-alanine + ATP = UDP-N-acetyl-alpha-D-muramoyl-L-alanine + ADP + phosphate + H(+) [RHEA:23372]
Other members. Genes: GH714_042532 (A0A6A6K0Q0)

Pathway: peptidoglycan biosynthesis (cell wall biogenesis) in Hevea brasiliensis.
